Organism: Myotis brandtii. Proteins placed by automatic annotation (unreviewed entries).

Member: deoxyhypusine monooxygenase (EC 1.14.99.29). Genes: DOHH (D623_10016325, S7P600)
  [eIF5A protein]-deoxyhypusine + AH2 + O2 = [eIF5A protein]-hypusine + A + H2O [RHEA:14101]

Pathway: eIF5A hypusination (protein modification) in Myotis brandtii.
